EMBL GEMs Patulibacter minatonensis DSM 18081: Glycine, serine, alanine, and threonine metabolism
Organism: Patulibacter minatonensis DSM 18081
3 reactions and 2 genes.
The model file names no subsystems; reactions are grouped by the subsystem or pathway that their identifiers have in BiGG, VMH, KEGG or MetaCyc, so a group may be only a fragment of its pathway.

reaction | equation | compartment | EC | gene rule | PMID
HSDx | L-Homoserine + NAD+ <=> L-Aspartate 4-semialdehyde + H+ + NADH | cytosol | 1.1.1.3 | WP_026912831.1 | -
THRA2i: L-allo-Threonine Aldolase | L-Allo-threonine => Acetaldehyde + Glycine | cytosol | 4.1.2.5 | WP_026910077.1 | -
THRAi: Threonine aldolase | L-Threonine => Acetaldehyde + Glycine | cytosol | 4.1.2.5 | WP_026910077.1 | -

Genes: WP_026912831.1, WP_026910077.1